L-proline biosynthesis in Ornithinimicrobium pratense

Class: Amino-acid biosynthesis. Proteins placed by automatic annotation (unreviewed entries).

Sub-pathway: L-glutamate 5-semialdehyde from L-glutamate
Step 1 of 2: glutamate 5-kinase (EC 2.7.2.11). Genes: proB (FY030_09540, A0A5J6V724)
  L-glutamate + ATP = L-glutamyl 5-phosphate + ADP [RHEA:14877]
Step 2 of 2: glutamate-5-semialdehyde dehydrogenase (EC 1.2.1.41). Genes: proA (FY030_09535, A0A5J6V4K1)
  L-glutamate 5-semialdehyde + phosphate + NADP(+) = L-glutamyl 5-phosphate + NADPH + H(+) [RHEA:19541]

Sub-pathway: L-proline from L-glutamate 5-semialdehyde
Step 1 of 1: pyrroline-5-carboxylate reductase (EC 1.5.1.2). Genes: proC (FY030_01885, A0A5J6V393)
  L-proline + NAD(+) = (S)-1-pyrroline-5-carboxylate + NADH + 2 H(+) [RHEA:14105]
  L-proline + NADP(+) = (S)-1-pyrroline-5-carboxylate + NADPH + 2 H(+) [RHEA:14109]

Not placed at a step:
Other members. Genes: rocD (FY030_12160, A0A5J6V6F4)
